Organism: Methanoregula formicica SMSP. Proteins placed by automatic annotation (unreviewed entries).

Other members. Genes: Metfor_1137 (L0HFV8), Metfor_2603 (L0HHU0), Metfor_2601 (L0HJW2), Metfor_2602 (L0HKK8)

Pathway: coenzyme M-coenzyme B heterodisulfide reduction (cofactor metabolism) in Methanoregula formicica SMSP.
